Organism: Pararhodobacter oceanensis. Proteins placed by automatic annotation (unreviewed entries).

Sub-pathway: D-ribose 5-phosphate from beta-D-ribopyranose
Step 2 of 2: ribokinase (EC 2.7.1.15). Genes: rbsK (DDE20_12325, A0A2T8HSE3)
  D-ribose + ATP = D-ribose 5-phosphate + ADP + H(+) [RHEA:13697]

Pathway: D-ribose degradation (carbohydrate metabolism) in Pararhodobacter oceanensis.
